UDP-N-acetyl-alpha-D-glucosamine biosynthesis in Aspergillus indologenus CBS 114.80

Class: Nucleotide-sugar biosynthesis. Proteins placed by automatic annotation (unreviewed entries).

Sub-pathway: N-acetyl-alpha-D-glucosamine 1-phosphate from alpha-D-glucosamine 6-phosphate (route I)
Step 1 of 2: glucosamine-phosphate N-acetyltransferase (EC 2.3.1.4). Genes: BP00DRAFT_499846 (A0A2V5HKN8), BP00DRAFT_426850 (A0A2V5I7Q5)
  D-glucosamine 6-phosphate + acetyl-CoA = N-acetyl-D-glucosamine 6-phosphate + CoA + H(+) [RHEA:10292]
Step 2 of 2: phosphoacetylglucosamine mutase (EC 5.4.2.3). Genes: BP00DRAFT_450578 (A0A2V5HWJ8)
  N-acetyl-alpha-D-glucosamine 1-phosphate = N-acetyl-D-glucosamine 6-phosphate [RHEA:23804]

Sub-pathway: alpha-D-glucosamine 6-phosphate from D-fructose 6-phosphate
Step 1 of 1: glutamine--fructose-6-phosphate transaminase (isomerizing) (EC 2.6.1.16). Genes: BP00DRAFT_431373 (A0A2V5HTD8)
  D-fructose 6-phosphate + L-glutamine = D-glucosamine 6-phosphate + L-glutamate [RHEA:13237]

Not placed at a step:
Other members. Genes: BP00DRAFT_345004 (A0A2V5I9M1)
